Organism: Roseovarius aestuarii. Proteins placed by automatic annotation (unreviewed entries).

Sub-pathway: UDP-alpha-D-glucuronate from UDP-alpha-D-glucose
Step 1 of 1: UDP-glucose 6-dehydrogenase (EC 1.1.1.22). Genes: tuaD (ROA7745_02621, A0A1X7BUA4)
  UDP-alpha-D-glucose + 2 NAD(+) + H2O = UDP-alpha-D-glucuronate + 2 NADH + 3 H(+) [RHEA:23596]

Pathway: UDP-alpha-D-glucuronate biosynthesis (nucleotide-sugar biosynthesis) in Roseovarius aestuarii.
